Organism: Physcomitrium patens
Source: MapMan bin assignment (PLAZA 5.0)

Genes assigned to this bin (1):
- LOC112288498 (NAD(P)H-quinone oxidoreductase subunit S, chloroplastic)

MapMan bin: Photosynthesis > photophosphorylation > chlororespiration > NADH dehydrogenase-like (NDH) complex > electron donor-binding subcomplex E > component NdhS
Identifier: 1.1.8.1.5.1
Parent bin: Photosynthesis > photophosphorylation > chlororespiration > NADH dehydrogenase-like (NDH) complex > electron donor-binding subcomplex E
